Molybdopterin biosynthesis in Neokomagataea tanensis

Class: Cofactor biosynthesis. Proteins placed by automatic annotation (unreviewed entries).

Member: molybdopterin molybdotransferase (EC 2.10.1.1). Genes: D5366_06895 (A0A4Y6V8H5)
  adenylyl-molybdopterin + molybdate = Mo-molybdopterin + AMP + H(+) [RHEA:35047]
